Coenzyme A biosynthesis in Proteus mirabilis

Class: Cofactor biosynthesis. Proteins placed by automatic annotation (unreviewed entries).

Sub-pathway: CoA from (R)-pantothenate
Step 4 of 5: pantetheine-phosphate adenylyltransferase (EC 2.7.7.3). Genes: coaD (AM402_01750, E0YP69)
  (R)-4'-phosphopantetheine + ATP + H(+) = 3'-dephospho-CoA + diphosphate [RHEA:19801]
